Reactions with no subsystem in Saccharomyces cerevisiae S288C (part 32 of 34)
Subsystem of ecMitoYeast_batch_w_carriers (mitoYeast-GEM), a genome-scale metabolic model of Saccharomyces cerevisiae S288C. It holds 4794 reactions and 1182 genes.

- butyrate [cytoplasm] -> butyrate [peroxisome]. butyrate (n-C4:0) transport, cytoplasm-peroxisome, no gene assigned.
- butyrate [peroxisome] -> butyrate [cytoplasm]. butyrate (n-C4:0) transport, cytoplasm-peroxisome (reversible), no gene assigned.
- butyrate [cytoplasm] -> butyrate [extracellular]. butyrate (n-C4:0) transport (reversible), encoded by AQR1 [YNL065W].
- hexanoate [extracellular] -> hexanoate [cytoplasm]. hexanoate (n-C6:0) transport, encoded by AQR1 [YNL065W].
- hexanoate [cytoplasm] -> hexanoate [peroxisome]. hexanoate (n-C6:0) transport, cytoplasm-peroxisome, no gene assigned.
- hexanoate [peroxisome] -> hexanoate [cytoplasm]. hexanoate (n-C6:0) transport, cytoplasm-peroxisome (reversible), no gene assigned.
- hexanoate [cytoplasm] -> hexanoate [extracellular]. hexanoate (n-C6:0) transport (reversible), encoded by AQR1 [YNL065W].
- malonyl-CoA [cytoplasm] -> malonyl-CoA [endoplasmic reticulum membrane]. malonyl-CoA transport, cytoplasm-ER membrane, no gene assigned.
- malonyl-CoA [endoplasmic reticulum membrane] -> malonyl-CoA [cytoplasm]. malonyl-CoA transport, cytoplasm-ER membrane (reversible), no gene assigned.
- lauroyl-CoA [cytoplasm] -> lauroyl-CoA [endoplasmic reticulum membrane]. lauroyl-CoA transport, cytoplasm-ER membrane, no gene assigned.
- lauroyl-CoA [endoplasmic reticulum membrane] -> lauroyl-CoA [cytoplasm]. lauroyl-CoA transport, cytoplasm-ER membrane (reversible), no gene assigned.
- lauroyl-CoA [cytoplasm] -> lauroyl-CoA [lipid particle]. lauroyl-CoA transport, cytoplasm-lipid particle, no gene assigned.
- lauroyl-CoA [lipid particle] -> lauroyl-CoA [cytoplasm]. lauroyl-CoA transport, cytoplasm-lipid particle (reversible), no gene assigned.
- myristoyl-CoA [cytoplasm] -> myristoyl-CoA [endoplasmic reticulum membrane]. myristoyl-CoA transport, cytoplasm-ER membrane, no gene assigned.
- myristoyl-CoA [endoplasmic reticulum membrane] -> myristoyl-CoA [cytoplasm]. myristoyl-CoA transport, cytoplasm-ER membrane (reversible), no gene assigned.
- myristoyl-CoA [cytoplasm] -> myristoyl-CoA [lipid particle]. myristoyl-CoA transport, cytoplasm-lipid particle, no gene assigned.
- myristoyl-CoA [lipid particle] -> myristoyl-CoA [cytoplasm]. myristoyl-CoA transport, cytoplasm-lipid particle (reversible), no gene assigned.
- palmitoleoyl-CoA(4-) [cytoplasm] -> palmitoleoyl-CoA(4-) [endoplasmic reticulum membrane]. palmitoleoyl-CoA transport, cytoplasm-ER membrane, no gene assigned.
- palmitoleoyl-CoA(4-) [endoplasmic reticulum membrane] -> palmitoleoyl-CoA(4-) [cytoplasm]. palmitoleoyl-CoA transport, cytoplasm-ER membrane (reversible), no gene assigned.
- palmitoleoyl-CoA(4-) [cytoplasm] -> palmitoleoyl-CoA(4-) [lipid particle]. palmitoleoyl-CoA transport, cytoplasm-lipid particle, no gene assigned.
- palmitoleoyl-CoA(4-) [lipid particle] -> palmitoleoyl-CoA(4-) [cytoplasm]. palmitoleoyl-CoA transport, cytoplasm-lipid particle (reversible), no gene assigned.
- palmitoleoyl-CoA(4-) [cytoplasm] -> palmitoleoyl-CoA(4-) [mitochondrial membrane]. palmitoleoyl-CoA transport, cytoplasm-mitochondrial membrane, no gene assigned.
- palmitoleoyl-CoA(4-) [mitochondrial membrane] -> palmitoleoyl-CoA(4-) [cytoplasm]. palmitoleoyl-CoA transport, cytoplasm-mitochondrial membrane (reversible), no gene assigned.
- oleoyl-CoA [cytoplasm] -> oleoyl-CoA [endoplasmic reticulum membrane]. oleoyl-CoA transport, cytoplasm-ER membrane, no gene assigned.
- oleoyl-CoA [endoplasmic reticulum membrane] -> oleoyl-CoA [cytoplasm]. oleoyl-CoA transport, cytoplasm-ER membrane (reversible), no gene assigned.
- oleoyl-CoA [cytoplasm] -> oleoyl-CoA [lipid particle]. oleoyl-CoA transport, cytoplasm-lipid particle, no gene assigned.
- oleoyl-CoA [lipid particle] -> oleoyl-CoA [cytoplasm]. oleoyl-CoA transport, cytoplasm-lipid particle (reversible), no gene assigned.
- oleoyl-CoA [cytoplasm] -> oleoyl-CoA [mitochondrial membrane]. oleoyl-CoA transport, cytoplasm-mitochondrial membrane, no gene assigned.
- oleoyl-CoA [mitochondrial membrane] -> oleoyl-CoA [cytoplasm]. oleoyl-CoA transport, cytoplasm-mitochondrial membrane (reversible), no gene assigned.
- icosanoyl-CoA [cytoplasm] -> icosanoyl-CoA [endoplasmic reticulum membrane]. icosanoyl-CoA transport, cytoplasm-ER membrane, no gene assigned.
- icosanoyl-CoA [endoplasmic reticulum membrane] -> icosanoyl-CoA [cytoplasm]. icosanoyl-CoA transport, cytoplasm-ER membrane (reversible), no gene assigned.
- icosanoyl-CoA [cytoplasm] -> icosanoyl-CoA [cell envelope]. icosanoyl-CoA transport, cell envelope-cytoplasm (reversible), no gene assigned.
- icosanoyl-CoA [cell envelope] -> icosanoyl-CoA [cytoplasm]. icosanoyl-CoA transport, cell envelope-cytoplasm, no gene assigned.
- CTP [cytoplasm] -> CTP [endoplasmic reticulum membrane]. CTP transport, cytoplasm-ER membrane, no gene assigned.
- CTP [endoplasmic reticulum membrane] -> CTP [cytoplasm]. CTP transport, cytoplasm-ER membrane (reversible), no gene assigned.
- CDP-ethanolamine [cytoplasm] -> CDP-ethanolamine [endoplasmic reticulum membrane]. CDP-ethanolamine transport, cytoplasm-ER membrane, no gene assigned.
- CDP-ethanolamine [endoplasmic reticulum membrane] -> CDP-ethanolamine [cytoplasm]. CDP-ethanolamine transport, cytoplasm-ER membrane (reversible), no gene assigned.
- CDP-choline [cytoplasm] -> CDP-choline [endoplasmic reticulum membrane]. CDP-choline transport, cytoplasm-ER membrane, no gene assigned.
- CDP-choline [endoplasmic reticulum membrane] -> CDP-choline [cytoplasm]. CDP-choline transport, cytoplasm-ER membrane (reversible), no gene assigned.
- 1-phosphatidyl-1D-myo-inositol (1-16:0, 2-16:1) [cytoplasm] -> 1-phosphatidyl-1D-myo-inositol (1-16:0, 2-16:1) [endoplasmic reticulum membrane]. 1-phosphatidyl-1D-myo-inositol (1-16:0, 2-16:1) transport, cytoplasm-ER membrane, no gene assigned.
- 1-phosphatidyl-1D-myo-inositol (1-16:0, 2-16:1) [endoplasmic reticulum membrane] -> 1-phosphatidyl-1D-myo-inositol (1-16:0, 2-16:1) [Golgi membrane]. 1-phosphatidyl-1D-myo-inositol (1-16:0, 2-16:1) transport, ER membrane-Golgi membrane, no gene assigned.
- 1-phosphatidyl-1D-myo-inositol (1-16:0, 2-16:1) [Golgi membrane] -> 1-phosphatidyl-1D-myo-inositol (1-16:0, 2-16:1) [endoplasmic reticulum membrane]. 1-phosphatidyl-1D-myo-inositol (1-16:0, 2-16:1) transport, ER membrane-Golgi membrane (reversible), no gene assigned.
- 1-phosphatidyl-1D-myo-inositol (1-16:0, 2-16:1) [endoplasmic reticulum membrane] -> 1-phosphatidyl-1D-myo-inositol (1-16:0, 2-16:1) [vacuolar membrane]. 1-phosphatidyl-1D-myo-inositol (1-16:0, 2-16:1) transport, ER membrane-vacuolar membrane, no gene assigned.
- 1-phosphatidyl-1D-myo-inositol (1-16:0, 2-16:1) [vacuolar membrane] -> 1-phosphatidyl-1D-myo-inositol (1-16:0, 2-16:1) [endoplasmic reticulum membrane]. 1-phosphatidyl-1D-myo-inositol (1-16:0, 2-16:1) transport, ER membrane-vacuolar membrane (reversible), no gene assigned.
- 1-phosphatidyl-1D-myo-inositol (1-16:0, 2-16:1) [endoplasmic reticulum membrane] -> 1-phosphatidyl-1D-myo-inositol (1-16:0, 2-16:1) [cell envelope]. 1-phosphatidyl-1D-myo-inositol (1-16:0, 2-16:1) transport, ER membrane-cell envelope, no gene assigned.
- 1-phosphatidyl-1D-myo-inositol (1-16:0, 2-16:1) [cell envelope] -> 1-phosphatidyl-1D-myo-inositol (1-16:0, 2-16:1) [endoplasmic reticulum membrane]. 1-phosphatidyl-1D-myo-inositol (1-16:0, 2-16:1) transport, ER membrane-cell envelope (reversible), no gene assigned.
- 1-phosphatidyl-1D-myo-inositol (1-16:0, 2-16:1) [endoplasmic reticulum membrane] -> 1-phosphatidyl-1D-myo-inositol (1-16:0, 2-16:1) [nucleus]. 1-phosphatidyl-1D-myo-inositol (1-16:0, 2-16:1) transport, ER membrane-nucleus, no gene assigned.
- 1-phosphatidyl-1D-myo-inositol (1-16:0, 2-16:1) [nucleus] -> 1-phosphatidyl-1D-myo-inositol (1-16:0, 2-16:1) [endoplasmic reticulum membrane]. 1-phosphatidyl-1D-myo-inositol (1-16:0, 2-16:1) transport, ER membrane-nucleus (reversible), no gene assigned.
- 1-phosphatidyl-1D-myo-inositol (1-16:0, 2-16:1) [endoplasmic reticulum membrane] -> 1-phosphatidyl-1D-myo-inositol (1-16:0, 2-16:1) [cytoplasm]. 1-phosphatidyl-1D-myo-inositol (1-16:0, 2-16:1) transport, cytoplasm-ER membrane (reversible), no gene assigned.
- 1-phosphatidyl-1D-myo-inositol (1-16:1, 2-16:1) [cytoplasm] -> 1-phosphatidyl-1D-myo-inositol (1-16:1, 2-16:1) [endoplasmic reticulum membrane]. 1-phosphatidyl-1D-myo-inositol (1-16:1, 2-16:1) transport, cytoplasm-ER membrane, no gene assigned.
- 1-phosphatidyl-1D-myo-inositol (1-16:1, 2-16:1) [endoplasmic reticulum membrane] -> 1-phosphatidyl-1D-myo-inositol (1-16:1, 2-16:1) [Golgi membrane]. 1-phosphatidyl-1D-myo-inositol (1-16:1, 2-16:1) transport, ER membrane-Golgi membrane, no gene assigned.
- 1-phosphatidyl-1D-myo-inositol (1-16:1, 2-16:1) [Golgi membrane] -> 1-phosphatidyl-1D-myo-inositol (1-16:1, 2-16:1) [endoplasmic reticulum membrane]. 1-phosphatidyl-1D-myo-inositol (1-16:1, 2-16:1) transport, ER membrane-Golgi membrane (reversible), no gene assigned.
- 1-phosphatidyl-1D-myo-inositol (1-16:1, 2-16:1) [endoplasmic reticulum membrane] -> 1-phosphatidyl-1D-myo-inositol (1-16:1, 2-16:1) [vacuolar membrane]. 1-phosphatidyl-1D-myo-inositol (1-16:1, 2-16:1) transport, ER membrane-vacuolar membrane, no gene assigned.
- 1-phosphatidyl-1D-myo-inositol (1-16:1, 2-16:1) [vacuolar membrane] -> 1-phosphatidyl-1D-myo-inositol (1-16:1, 2-16:1) [endoplasmic reticulum membrane]. 1-phosphatidyl-1D-myo-inositol (1-16:1, 2-16:1) transport, ER membrane-vacuolar membrane (reversible), no gene assigned.
- 1-phosphatidyl-1D-myo-inositol (1-16:1, 2-16:1) [endoplasmic reticulum membrane] -> 1-phosphatidyl-1D-myo-inositol (1-16:1, 2-16:1) [cell envelope]. 1-phosphatidyl-1D-myo-inositol (1-16:1, 2-16:1) transport, ER membrane-cell envelope, no gene assigned.
- 1-phosphatidyl-1D-myo-inositol (1-16:1, 2-16:1) [cell envelope] -> 1-phosphatidyl-1D-myo-inositol (1-16:1, 2-16:1) [endoplasmic reticulum membrane]. 1-phosphatidyl-1D-myo-inositol (1-16:1, 2-16:1) transport, ER membrane-cell envelope (reversible), no gene assigned.
- 1-phosphatidyl-1D-myo-inositol (1-16:1, 2-16:1) [endoplasmic reticulum membrane] -> 1-phosphatidyl-1D-myo-inositol (1-16:1, 2-16:1) [nucleus]. 1-phosphatidyl-1D-myo-inositol (1-16:1, 2-16:1) transport, ER membrane-nucleus, no gene assigned.
- 1-phosphatidyl-1D-myo-inositol (1-16:1, 2-16:1) [nucleus] -> 1-phosphatidyl-1D-myo-inositol (1-16:1, 2-16:1) [endoplasmic reticulum membrane]. 1-phosphatidyl-1D-myo-inositol (1-16:1, 2-16:1) transport, ER membrane-nucleus (reversible), no gene assigned.
- 1-phosphatidyl-1D-myo-inositol (1-16:1, 2-16:1) [endoplasmic reticulum membrane] -> 1-phosphatidyl-1D-myo-inositol (1-16:1, 2-16:1) [cytoplasm]. 1-phosphatidyl-1D-myo-inositol (1-16:1, 2-16:1) transport, cytoplasm-ER membrane (reversible), no gene assigned.
- 1-phosphatidyl-1D-myo-inositol (1-18:1, 2-16:1) [cytoplasm] -> 1-phosphatidyl-1D-myo-inositol (1-18:1, 2-16:1) [endoplasmic reticulum membrane]. 1-phosphatidyl-1D-myo-inositol (1-18:1, 2-16:1) transport, cytoplasm-ER membrane, no gene assigned.
- 1-phosphatidyl-1D-myo-inositol (1-18:1, 2-16:1) [endoplasmic reticulum membrane] -> 1-phosphatidyl-1D-myo-inositol (1-18:1, 2-16:1) [Golgi membrane]. 1-phosphatidyl-1D-myo-inositol (1-18:1, 2-16:1) transport, ER membrane-Golgi membrane, no gene assigned.
- 1-phosphatidyl-1D-myo-inositol (1-18:1, 2-16:1) [Golgi membrane] -> 1-phosphatidyl-1D-myo-inositol (1-18:1, 2-16:1) [endoplasmic reticulum membrane]. 1-phosphatidyl-1D-myo-inositol (1-18:1, 2-16:1) transport, ER membrane-Golgi membrane (reversible), no gene assigned.
- 1-phosphatidyl-1D-myo-inositol (1-18:1, 2-16:1) [endoplasmic reticulum membrane] -> 1-phosphatidyl-1D-myo-inositol (1-18:1, 2-16:1) [vacuolar membrane]. 1-phosphatidyl-1D-myo-inositol (1-18:1, 2-16:1) transport, ER membrane-vacuolar membrane, no gene assigned.
- 1-phosphatidyl-1D-myo-inositol (1-18:1, 2-16:1) [vacuolar membrane] -> 1-phosphatidyl-1D-myo-inositol (1-18:1, 2-16:1) [endoplasmic reticulum membrane]. 1-phosphatidyl-1D-myo-inositol (1-18:1, 2-16:1) transport, ER membrane-vacuolar membrane (reversible), no gene assigned.
- 1-phosphatidyl-1D-myo-inositol (1-18:1, 2-16:1) [endoplasmic reticulum membrane] -> 1-phosphatidyl-1D-myo-inositol (1-18:1, 2-16:1) [cell envelope]. 1-phosphatidyl-1D-myo-inositol (1-18:1, 2-16:1) transport, ER membrane-cell envelope, no gene assigned.
- 1-phosphatidyl-1D-myo-inositol (1-18:1, 2-16:1) [cell envelope] -> 1-phosphatidyl-1D-myo-inositol (1-18:1, 2-16:1) [endoplasmic reticulum membrane]. 1-phosphatidyl-1D-myo-inositol (1-18:1, 2-16:1) transport, ER membrane-cell envelope (reversible), no gene assigned.
- 1-phosphatidyl-1D-myo-inositol (1-18:1, 2-16:1) [endoplasmic reticulum membrane] -> 1-phosphatidyl-1D-myo-inositol (1-18:1, 2-16:1) [nucleus]. 1-phosphatidyl-1D-myo-inositol (1-18:1, 2-16:1) transport, ER membrane-nucleus, no gene assigned.
- 1-phosphatidyl-1D-myo-inositol (1-18:1, 2-16:1) [nucleus] -> 1-phosphatidyl-1D-myo-inositol (1-18:1, 2-16:1) [endoplasmic reticulum membrane]. 1-phosphatidyl-1D-myo-inositol (1-18:1, 2-16:1) transport, ER membrane-nucleus (reversible), no gene assigned.
- 1-phosphatidyl-1D-myo-inositol (1-18:1, 2-16:1) [endoplasmic reticulum membrane] -> 1-phosphatidyl-1D-myo-inositol (1-18:1, 2-16:1) [cytoplasm]. 1-phosphatidyl-1D-myo-inositol (1-18:1, 2-16:1) transport, cytoplasm-ER membrane (reversible), no gene assigned.
- 1-phosphatidyl-1D-myo-inositol (1-16:0, 2-18:1) [cytoplasm] -> 1-phosphatidyl-1D-myo-inositol (1-16:0, 2-18:1) [endoplasmic reticulum membrane]. 1-phosphatidyl-1D-myo-inositol (1-16:0, 2-18:1) transport, cytoplasm-ER membrane, no gene assigned.
- 1-phosphatidyl-1D-myo-inositol (1-16:0, 2-18:1) [endoplasmic reticulum membrane] -> 1-phosphatidyl-1D-myo-inositol (1-16:0, 2-18:1) [Golgi membrane]. 1-phosphatidyl-1D-myo-inositol (1-16:0, 2-18:1) transport, ER membrane-Golgi membrane, no gene assigned.
- 1-phosphatidyl-1D-myo-inositol (1-16:0, 2-18:1) [Golgi membrane] -> 1-phosphatidyl-1D-myo-inositol (1-16:0, 2-18:1) [endoplasmic reticulum membrane]. 1-phosphatidyl-1D-myo-inositol (1-16:0, 2-18:1) transport, ER membrane-Golgi membrane (reversible), no gene assigned.
- 1-phosphatidyl-1D-myo-inositol (1-16:0, 2-18:1) [endoplasmic reticulum membrane] -> 1-phosphatidyl-1D-myo-inositol (1-16:0, 2-18:1) [vacuolar membrane]. 1-phosphatidyl-1D-myo-inositol (1-16:0, 2-18:1) transport, ER membrane-vacuolar membrane, no gene assigned.
- 1-phosphatidyl-1D-myo-inositol (1-16:0, 2-18:1) [vacuolar membrane] -> 1-phosphatidyl-1D-myo-inositol (1-16:0, 2-18:1) [endoplasmic reticulum membrane]. 1-phosphatidyl-1D-myo-inositol (1-16:0, 2-18:1) transport, ER membrane-vacuolar membrane (reversible), no gene assigned.
- 1-phosphatidyl-1D-myo-inositol (1-16:0, 2-18:1) [endoplasmic reticulum membrane] -> 1-phosphatidyl-1D-myo-inositol (1-16:0, 2-18:1) [cell envelope]. 1-phosphatidyl-1D-myo-inositol (1-16:0, 2-18:1) transport, ER membrane-cell envelope, no gene assigned.
- 1-phosphatidyl-1D-myo-inositol (1-16:0, 2-18:1) [cell envelope] -> 1-phosphatidyl-1D-myo-inositol (1-16:0, 2-18:1) [endoplasmic reticulum membrane]. 1-phosphatidyl-1D-myo-inositol (1-16:0, 2-18:1) transport, ER membrane-cell envelope (reversible), no gene assigned.
- 1-phosphatidyl-1D-myo-inositol (1-16:0, 2-18:1) [endoplasmic reticulum membrane] -> 1-phosphatidyl-1D-myo-inositol (1-16:0, 2-18:1) [nucleus]. 1-phosphatidyl-1D-myo-inositol (1-16:0, 2-18:1) transport, ER membrane-nucleus, no gene assigned.
- 1-phosphatidyl-1D-myo-inositol (1-16:0, 2-18:1) [nucleus] -> 1-phosphatidyl-1D-myo-inositol (1-16:0, 2-18:1) [endoplasmic reticulum membrane]. 1-phosphatidyl-1D-myo-inositol (1-16:0, 2-18:1) transport, ER membrane-nucleus (reversible), no gene assigned.
- 1-phosphatidyl-1D-myo-inositol (1-16:0, 2-18:1) [endoplasmic reticulum membrane] -> 1-phosphatidyl-1D-myo-inositol (1-16:0, 2-18:1) [cytoplasm]. 1-phosphatidyl-1D-myo-inositol (1-16:0, 2-18:1) transport, cytoplasm-ER membrane (reversible), no gene assigned.
- 1-phosphatidyl-1D-myo-inositol (1-16:1, 2-18:1) [cytoplasm] -> 1-phosphatidyl-1D-myo-inositol (1-16:1, 2-18:1) [endoplasmic reticulum membrane]. 1-phosphatidyl-1D-myo-inositol (1-16:1, 2-18:1) transport, cytoplasm-ER membrane, no gene assigned.
- 1-phosphatidyl-1D-myo-inositol (1-16:1, 2-18:1) [endoplasmic reticulum membrane] -> 1-phosphatidyl-1D-myo-inositol (1-16:1, 2-18:1) [Golgi membrane]. 1-phosphatidyl-1D-myo-inositol (1-16:1, 2-18:1) transport, ER membrane-Golgi membrane, no gene assigned.
- 1-phosphatidyl-1D-myo-inositol (1-16:1, 2-18:1) [Golgi membrane] -> 1-phosphatidyl-1D-myo-inositol (1-16:1, 2-18:1) [endoplasmic reticulum membrane]. 1-phosphatidyl-1D-myo-inositol (1-16:1, 2-18:1) transport, ER membrane-Golgi membrane (reversible), no gene assigned.
- 1-phosphatidyl-1D-myo-inositol (1-16:1, 2-18:1) [endoplasmic reticulum membrane] -> 1-phosphatidyl-1D-myo-inositol (1-16:1, 2-18:1) [vacuolar membrane]. 1-phosphatidyl-1D-myo-inositol (1-16:1, 2-18:1) transport, ER membrane-vacuolar membrane, no gene assigned.
- 1-phosphatidyl-1D-myo-inositol (1-16:1, 2-18:1) [vacuolar membrane] -> 1-phosphatidyl-1D-myo-inositol (1-16:1, 2-18:1) [endoplasmic reticulum membrane]. 1-phosphatidyl-1D-myo-inositol (1-16:1, 2-18:1) transport, ER membrane-vacuolar membrane (reversible), no gene assigned.
- 1-phosphatidyl-1D-myo-inositol (1-16:1, 2-18:1) [endoplasmic reticulum membrane] -> 1-phosphatidyl-1D-myo-inositol (1-16:1, 2-18:1) [cell envelope]. 1-phosphatidyl-1D-myo-inositol (1-16:1, 2-18:1) transport, ER membrane-cell envelope, no gene assigned.
- 1-phosphatidyl-1D-myo-inositol (1-16:1, 2-18:1) [cell envelope] -> 1-phosphatidyl-1D-myo-inositol (1-16:1, 2-18:1) [endoplasmic reticulum membrane]. 1-phosphatidyl-1D-myo-inositol (1-16:1, 2-18:1) transport, ER membrane-cell envelope (reversible), no gene assigned.
- 1-phosphatidyl-1D-myo-inositol (1-16:1, 2-18:1) [endoplasmic reticulum membrane] -> 1-phosphatidyl-1D-myo-inositol (1-16:1, 2-18:1) [nucleus]. 1-phosphatidyl-1D-myo-inositol (1-16:1, 2-18:1) transport, ER membrane-nucleus, no gene assigned.
- 1-phosphatidyl-1D-myo-inositol (1-16:1, 2-18:1) [nucleus] -> 1-phosphatidyl-1D-myo-inositol (1-16:1, 2-18:1) [endoplasmic reticulum membrane]. 1-phosphatidyl-1D-myo-inositol (1-16:1, 2-18:1) transport, ER membrane-nucleus (reversible), no gene assigned.
- 1-phosphatidyl-1D-myo-inositol (1-16:1, 2-18:1) [endoplasmic reticulum membrane] -> 1-phosphatidyl-1D-myo-inositol (1-16:1, 2-18:1) [cytoplasm]. 1-phosphatidyl-1D-myo-inositol (1-16:1, 2-18:1) transport, cytoplasm-ER membrane (reversible), no gene assigned.
- 1-phosphatidyl-1D-myo-inositol (1-18:1, 2-18:1) [cytoplasm] -> 1-phosphatidyl-1D-myo-inositol (1-18:1, 2-18:1) [endoplasmic reticulum membrane]. 1-phosphatidyl-1D-myo-inositol (1-18:1, 2-18:1) transport, cytoplasm-ER membrane, no gene assigned.
- 1-phosphatidyl-1D-myo-inositol (1-18:1, 2-18:1) [endoplasmic reticulum membrane] -> 1-phosphatidyl-1D-myo-inositol (1-18:1, 2-18:1) [Golgi membrane]. 1-phosphatidyl-1D-myo-inositol (1-18:1, 2-18:1) transport, ER membrane-Golgi membrane, no gene assigned.
- 1-phosphatidyl-1D-myo-inositol (1-18:1, 2-18:1) [Golgi membrane] -> 1-phosphatidyl-1D-myo-inositol (1-18:1, 2-18:1) [endoplasmic reticulum membrane]. 1-phosphatidyl-1D-myo-inositol (1-18:1, 2-18:1) transport, ER membrane-Golgi membrane (reversible), no gene assigned.
- 1-phosphatidyl-1D-myo-inositol (1-18:1, 2-18:1) [endoplasmic reticulum membrane] -> 1-phosphatidyl-1D-myo-inositol (1-18:1, 2-18:1) [vacuolar membrane]. 1-phosphatidyl-1D-myo-inositol (1-18:1, 2-18:1) transport, ER membrane-vacuolar membrane, no gene assigned.
- 1-phosphatidyl-1D-myo-inositol (1-18:1, 2-18:1) [vacuolar membrane] -> 1-phosphatidyl-1D-myo-inositol (1-18:1, 2-18:1) [endoplasmic reticulum membrane]. 1-phosphatidyl-1D-myo-inositol (1-18:1, 2-18:1) transport, ER membrane-vacuolar membrane (reversible), no gene assigned.
- 1-phosphatidyl-1D-myo-inositol (1-18:1, 2-18:1) [endoplasmic reticulum membrane] -> 1-phosphatidyl-1D-myo-inositol (1-18:1, 2-18:1) [cell envelope]. 1-phosphatidyl-1D-myo-inositol (1-18:1, 2-18:1) transport, ER membrane-cell envelope, no gene assigned.
- 1-phosphatidyl-1D-myo-inositol (1-18:1, 2-18:1) [cell envelope] -> 1-phosphatidyl-1D-myo-inositol (1-18:1, 2-18:1) [endoplasmic reticulum membrane]. 1-phosphatidyl-1D-myo-inositol (1-18:1, 2-18:1) transport, ER membrane-cell envelope (reversible), no gene assigned.
- 1-phosphatidyl-1D-myo-inositol (1-18:1, 2-18:1) [endoplasmic reticulum membrane] -> 1-phosphatidyl-1D-myo-inositol (1-18:1, 2-18:1) [nucleus]. 1-phosphatidyl-1D-myo-inositol (1-18:1, 2-18:1) transport, ER membrane-nucleus, no gene assigned.
- 1-phosphatidyl-1D-myo-inositol (1-18:1, 2-18:1) [nucleus] -> 1-phosphatidyl-1D-myo-inositol (1-18:1, 2-18:1) [endoplasmic reticulum membrane]. 1-phosphatidyl-1D-myo-inositol (1-18:1, 2-18:1) transport, ER membrane-nucleus (reversible), no gene assigned.
- 1-phosphatidyl-1D-myo-inositol (1-18:1, 2-18:1) [endoplasmic reticulum membrane] -> 1-phosphatidyl-1D-myo-inositol (1-18:1, 2-18:1) [cytoplasm]. 1-phosphatidyl-1D-myo-inositol (1-18:1, 2-18:1) transport, cytoplasm-ER membrane (reversible), no gene assigned.
- 1-phosphatidyl-1D-myo-inositol 4,5-bisphosphate (1-16:0, 2-16:1) [cell envelope] -> 1-phosphatidyl-1D-myo-inositol 4,5-bisphosphate (1-16:0, 2-16:1) [cytoplasm]. 1-phosphatidyl-1D-myo-inositol 4,5-bisphosphate (1-16:0, 2-16:1) transport, cell envelope-cytoplasm, no gene assigned.
- 1-phosphatidyl-1D-myo-inositol 4,5-bisphosphate (1-16:0, 2-16:1) [cytoplasm] -> 1-phosphatidyl-1D-myo-inositol 4,5-bisphosphate (1-16:0, 2-16:1) [cell envelope]. 1-phosphatidyl-1D-myo-inositol 4,5-bisphosphate (1-16:0, 2-16:1) transport, cell envelope-cytoplasm (reversible), no gene assigned.
- 1-phosphatidyl-1D-myo-inositol 4,5-bisphosphate (1-16:0, 2-16:1) [cell envelope] -> 1-phosphatidyl-1D-myo-inositol 4,5-bisphosphate (1-16:0, 2-16:1) [endoplasmic reticulum membrane]. 1-phosphatidyl-1D-myo-inositol 4,5-bisphosphate (1-16:0, 2-16:1) transport, cell envelope-ER membrane, no gene assigned.
- 1-phosphatidyl-1D-myo-inositol 4,5-bisphosphate (1-16:0, 2-16:1) [endoplasmic reticulum membrane] -> 1-phosphatidyl-1D-myo-inositol 4,5-bisphosphate (1-16:0, 2-16:1) [cell envelope]. 1-phosphatidyl-1D-myo-inositol 4,5-bisphosphate (1-16:0, 2-16:1) transport, cell envelope-ER membrane (reversible), no gene assigned.
- 1-phosphatidyl-1D-myo-inositol 4,5-bisphosphate (1-16:0, 2-16:1) [cytoplasm] -> 1-phosphatidyl-1D-myo-inositol 4,5-bisphosphate (1-16:0, 2-16:1) [nucleus]. 1-phosphatidyl-1D-myo-inositol 4,5-bisphosphate (1-16:0, 2-16:1) transport, nucleus-cytoplasm (reversible), no gene assigned.
- 1-phosphatidyl-1D-myo-inositol 4,5-bisphosphate (1-16:0, 2-16:1) [nucleus] -> 1-phosphatidyl-1D-myo-inositol 4,5-bisphosphate (1-16:0, 2-16:1) [cytoplasm]. 1-phosphatidyl-1D-myo-inositol 4,5-bisphosphate (1-16:0, 2-16:1) transport, nucleus-cytoplasm, no gene assigned.
- 1-phosphatidyl-1D-myo-inositol 4,5-bisphosphate (1-16:1, 2-16:1) [cell envelope] -> 1-phosphatidyl-1D-myo-inositol 4,5-bisphosphate (1-16:1, 2-16:1) [cytoplasm]. 1-phosphatidyl-1D-myo-inositol 4,5-bisphosphate (1-16:1, 2-16:1) transport, cell envelope-cytoplasm, no gene assigned.
- 1-phosphatidyl-1D-myo-inositol 4,5-bisphosphate (1-16:1, 2-16:1) [cytoplasm] -> 1-phosphatidyl-1D-myo-inositol 4,5-bisphosphate (1-16:1, 2-16:1) [cell envelope]. 1-phosphatidyl-1D-myo-inositol 4,5-bisphosphate (1-16:1, 2-16:1) transport, cell envelope-cytoplasm (reversible), no gene assigned.
- 1-phosphatidyl-1D-myo-inositol 4,5-bisphosphate (1-16:1, 2-16:1) [cell envelope] -> 1-phosphatidyl-1D-myo-inositol 4,5-bisphosphate (1-16:1, 2-16:1) [endoplasmic reticulum membrane]. 1-phosphatidyl-1D-myo-inositol 4,5-bisphosphate (1-16:1, 2-16:1) transport, cell envelope-ER membrane, no gene assigned.
- 1-phosphatidyl-1D-myo-inositol 4,5-bisphosphate (1-16:1, 2-16:1) [endoplasmic reticulum membrane] -> 1-phosphatidyl-1D-myo-inositol 4,5-bisphosphate (1-16:1, 2-16:1) [cell envelope]. 1-phosphatidyl-1D-myo-inositol 4,5-bisphosphate (1-16:1, 2-16:1) transport, cell envelope-ER membrane (reversible), no gene assigned.
- 1-phosphatidyl-1D-myo-inositol 4,5-bisphosphate (1-16:1, 2-16:1) [cytoplasm] -> 1-phosphatidyl-1D-myo-inositol 4,5-bisphosphate (1-16:1, 2-16:1) [nucleus]. 1-phosphatidyl-1D-myo-inositol 4,5-bisphosphate (1-16:1, 2-16:1) transport, nucleus-cytoplasm (reversible), no gene assigned.
- 1-phosphatidyl-1D-myo-inositol 4,5-bisphosphate (1-16:1, 2-16:1) [nucleus] -> 1-phosphatidyl-1D-myo-inositol 4,5-bisphosphate (1-16:1, 2-16:1) [cytoplasm]. 1-phosphatidyl-1D-myo-inositol 4,5-bisphosphate (1-16:1, 2-16:1) transport, nucleus-cytoplasm, no gene assigned.
- 1-phosphatidyl-1D-myo-inositol 4,5-bisphosphate (1-18:0, 2-16:1) [cell envelope] -> 1-phosphatidyl-1D-myo-inositol 4,5-bisphosphate (1-18:0, 2-16:1) [cytoplasm]. 1-phosphatidyl-1D-myo-inositol 4,5-bisphosphate (1-18:0, 2-16:1) transport, cell envelope-cytoplasm, no gene assigned.
- 1-phosphatidyl-1D-myo-inositol 4,5-bisphosphate (1-18:0, 2-16:1) [cytoplasm] -> 1-phosphatidyl-1D-myo-inositol 4,5-bisphosphate (1-18:0, 2-16:1) [cell envelope]. 1-phosphatidyl-1D-myo-inositol 4,5-bisphosphate (1-18:0, 2-16:1) transport, cell envelope-cytoplasm (reversible), no gene assigned.
- 1-phosphatidyl-1D-myo-inositol 4,5-bisphosphate (1-18:0, 2-16:1) [cell envelope] -> 1-phosphatidyl-1D-myo-inositol 4,5-bisphosphate (1-18:0, 2-16:1) [endoplasmic reticulum membrane]. 1-phosphatidyl-1D-myo-inositol 4,5-bisphosphate (1-18:0, 2-16:1) transport, cell envelope-ER membrane, no gene assigned.
- 1-phosphatidyl-1D-myo-inositol 4,5-bisphosphate (1-18:0, 2-16:1) [endoplasmic reticulum membrane] -> 1-phosphatidyl-1D-myo-inositol 4,5-bisphosphate (1-18:0, 2-16:1) [cell envelope]. 1-phosphatidyl-1D-myo-inositol 4,5-bisphosphate (1-18:0, 2-16:1) transport, cell envelope-ER membrane (reversible), no gene assigned.
- 1-phosphatidyl-1D-myo-inositol 4,5-bisphosphate (1-18:0, 2-16:1) [cytoplasm] -> 1-phosphatidyl-1D-myo-inositol 4,5-bisphosphate (1-18:0, 2-16:1) [nucleus]. 1-phosphatidyl-1D-myo-inositol 4,5-bisphosphate (1-18:0, 2-16:1) transport, nucleus-cytoplasm (reversible), no gene assigned.
- 1-phosphatidyl-1D-myo-inositol 4,5-bisphosphate (1-18:0, 2-16:1) [nucleus] -> 1-phosphatidyl-1D-myo-inositol 4,5-bisphosphate (1-18:0, 2-16:1) [cytoplasm]. 1-phosphatidyl-1D-myo-inositol 4,5-bisphosphate (1-18:0, 2-16:1) transport, nucleus-cytoplasm, no gene assigned.
- 1-phosphatidyl-1D-myo-inositol 4,5-bisphosphate (1-18:1, 2-16:1) [cell envelope] -> 1-phosphatidyl-1D-myo-inositol 4,5-bisphosphate (1-18:1, 2-16:1) [cytoplasm]. 1-phosphatidyl-1D-myo-inositol 4,5-bisphosphate (1-18:1, 2-16:1) transport, cell envelope-cytoplasm, no gene assigned.
- 1-phosphatidyl-1D-myo-inositol 4,5-bisphosphate (1-18:1, 2-16:1) [cytoplasm] -> 1-phosphatidyl-1D-myo-inositol 4,5-bisphosphate (1-18:1, 2-16:1) [cell envelope]. 1-phosphatidyl-1D-myo-inositol 4,5-bisphosphate (1-18:1, 2-16:1) transport, cell envelope-cytoplasm (reversible), no gene assigned.
- 1-phosphatidyl-1D-myo-inositol 4,5-bisphosphate (1-18:1, 2-16:1) [cell envelope] -> 1-phosphatidyl-1D-myo-inositol 4,5-bisphosphate (1-18:1, 2-16:1) [endoplasmic reticulum membrane]. 1-phosphatidyl-1D-myo-inositol 4,5-bisphosphate (1-18:1, 2-16:1) transport, cell envelope-ER membrane, no gene assigned.
- 1-phosphatidyl-1D-myo-inositol 4,5-bisphosphate (1-18:1, 2-16:1) [endoplasmic reticulum membrane] -> 1-phosphatidyl-1D-myo-inositol 4,5-bisphosphate (1-18:1, 2-16:1) [cell envelope]. 1-phosphatidyl-1D-myo-inositol 4,5-bisphosphate (1-18:1, 2-16:1) transport, cell envelope-ER membrane (reversible), no gene assigned.
- 1-phosphatidyl-1D-myo-inositol 4,5-bisphosphate (1-18:1, 2-16:1) [cytoplasm] -> 1-phosphatidyl-1D-myo-inositol 4,5-bisphosphate (1-18:1, 2-16:1) [nucleus]. 1-phosphatidyl-1D-myo-inositol 4,5-bisphosphate (1-18:1, 2-16:1) transport, nucleus-cytoplasm (reversible), no gene assigned.
- 1-phosphatidyl-1D-myo-inositol 4,5-bisphosphate (1-18:1, 2-16:1) [nucleus] -> 1-phosphatidyl-1D-myo-inositol 4,5-bisphosphate (1-18:1, 2-16:1) [cytoplasm]. 1-phosphatidyl-1D-myo-inositol 4,5-bisphosphate (1-18:1, 2-16:1) transport, nucleus-cytoplasm, no gene assigned.
- 1-phosphatidyl-1D-myo-inositol 4,5-bisphosphate (1-16:0, 2-18:1) [cell envelope] -> 1-phosphatidyl-1D-myo-inositol 4,5-bisphosphate (1-16:0, 2-18:1) [cytoplasm]. 1-phosphatidyl-1D-myo-inositol 4,5-bisphosphate (1-16:0, 2-18:1) transport, cell envelope-cytoplasm, no gene assigned.
- 1-phosphatidyl-1D-myo-inositol 4,5-bisphosphate (1-16:0, 2-18:1) [cytoplasm] -> 1-phosphatidyl-1D-myo-inositol 4,5-bisphosphate (1-16:0, 2-18:1) [cell envelope]. 1-phosphatidyl-1D-myo-inositol 4,5-bisphosphate (1-16:0, 2-18:1) transport, cell envelope-cytoplasm (reversible), no gene assigned.
- 1-phosphatidyl-1D-myo-inositol 4,5-bisphosphate (1-16:0, 2-18:1) [cell envelope] -> 1-phosphatidyl-1D-myo-inositol 4,5-bisphosphate (1-16:0, 2-18:1) [endoplasmic reticulum membrane]. 1-phosphatidyl-1D-myo-inositol 4,5-bisphosphate (1-16:0, 2-18:1) transport, cell envelope-ER membrane, no gene assigned.
- 1-phosphatidyl-1D-myo-inositol 4,5-bisphosphate (1-16:0, 2-18:1) [endoplasmic reticulum membrane] -> 1-phosphatidyl-1D-myo-inositol 4,5-bisphosphate (1-16:0, 2-18:1) [cell envelope]. 1-phosphatidyl-1D-myo-inositol 4,5-bisphosphate (1-16:0, 2-18:1) transport, cell envelope-ER membrane (reversible), no gene assigned.
- 1-phosphatidyl-1D-myo-inositol 4,5-bisphosphate (1-16:0, 2-18:1) [cytoplasm] -> 1-phosphatidyl-1D-myo-inositol 4,5-bisphosphate (1-16:0, 2-18:1) [nucleus]. 1-phosphatidyl-1D-myo-inositol 4,5-bisphosphate (1-16:0, 2-18:1) transport, nucleus-cytoplasm (reversible), no gene assigned.
- 1-phosphatidyl-1D-myo-inositol 4,5-bisphosphate (1-16:0, 2-18:1) [nucleus] -> 1-phosphatidyl-1D-myo-inositol 4,5-bisphosphate (1-16:0, 2-18:1) [cytoplasm]. 1-phosphatidyl-1D-myo-inositol 4,5-bisphosphate (1-16:0, 2-18:1) transport, nucleus-cytoplasm, no gene assigned.
- 1-phosphatidyl-1D-myo-inositol 4,5-bisphosphate (1-16:1, 2-18:1) [cell envelope] -> 1-phosphatidyl-1D-myo-inositol 4,5-bisphosphate (1-16:1, 2-18:1) [cytoplasm]. 1-phosphatidyl-1D-myo-inositol 4,5-bisphosphate (1-16:1, 2-18:1) transport, cell envelope-cytoplasm, no gene assigned.
- 1-phosphatidyl-1D-myo-inositol 4,5-bisphosphate (1-16:1, 2-18:1) [cytoplasm] -> 1-phosphatidyl-1D-myo-inositol 4,5-bisphosphate (1-16:1, 2-18:1) [cell envelope]. 1-phosphatidyl-1D-myo-inositol 4,5-bisphosphate (1-16:1, 2-18:1) transport, cell envelope-cytoplasm (reversible), no gene assigned.
- 1-phosphatidyl-1D-myo-inositol 4,5-bisphosphate (1-16:1, 2-18:1) [cell envelope] -> 1-phosphatidyl-1D-myo-inositol 4,5-bisphosphate (1-16:1, 2-18:1) [endoplasmic reticulum membrane]. 1-phosphatidyl-1D-myo-inositol 4,5-bisphosphate (1-16:1, 2-18:1) transport, cell envelope-ER membrane, no gene assigned.
- 1-phosphatidyl-1D-myo-inositol 4,5-bisphosphate (1-16:1, 2-18:1) [endoplasmic reticulum membrane] -> 1-phosphatidyl-1D-myo-inositol 4,5-bisphosphate (1-16:1, 2-18:1) [cell envelope]. 1-phosphatidyl-1D-myo-inositol 4,5-bisphosphate (1-16:1, 2-18:1) transport, cell envelope-ER membrane (reversible), no gene assigned.
- 1-phosphatidyl-1D-myo-inositol 4,5-bisphosphate (1-16:1, 2-18:1) [cytoplasm] -> 1-phosphatidyl-1D-myo-inositol 4,5-bisphosphate (1-16:1, 2-18:1) [nucleus]. 1-phosphatidyl-1D-myo-inositol 4,5-bisphosphate (1-16:1, 2-18:1) transport, nucleus-cytoplasm (reversible), no gene assigned.
- 1-phosphatidyl-1D-myo-inositol 4,5-bisphosphate (1-16:1, 2-18:1) [nucleus] -> 1-phosphatidyl-1D-myo-inositol 4,5-bisphosphate (1-16:1, 2-18:1) [cytoplasm]. 1-phosphatidyl-1D-myo-inositol 4,5-bisphosphate (1-16:1, 2-18:1) transport, nucleus-cytoplasm, no gene assigned.
- 1-phosphatidyl-1D-myo-inositol 4,5-bisphosphate (1-18:0, 2-18:1) [cell envelope] -> 1-phosphatidyl-1D-myo-inositol 4,5-bisphosphate (1-18:0, 2-18:1) [cytoplasm]. 1-phosphatidyl-1D-myo-inositol 4,5-bisphosphate (1-18:0, 2-18:1) transport, cell envelope-cytoplasm, no gene assigned.
- 1-phosphatidyl-1D-myo-inositol 4,5-bisphosphate (1-18:0, 2-18:1) [cytoplasm] -> 1-phosphatidyl-1D-myo-inositol 4,5-bisphosphate (1-18:0, 2-18:1) [cell envelope]. 1-phosphatidyl-1D-myo-inositol 4,5-bisphosphate (1-18:0, 2-18:1) transport, cell envelope-cytoplasm (reversible), no gene assigned.
- 1-phosphatidyl-1D-myo-inositol 4,5-bisphosphate (1-18:0, 2-18:1) [cell envelope] -> 1-phosphatidyl-1D-myo-inositol 4,5-bisphosphate (1-18:0, 2-18:1) [endoplasmic reticulum membrane]. 1-phosphatidyl-1D-myo-inositol 4,5-bisphosphate (1-18:0, 2-18:1) transport, cell envelope-ER membrane, no gene assigned.
- 1-phosphatidyl-1D-myo-inositol 4,5-bisphosphate (1-18:0, 2-18:1) [endoplasmic reticulum membrane] -> 1-phosphatidyl-1D-myo-inositol 4,5-bisphosphate (1-18:0, 2-18:1) [cell envelope]. 1-phosphatidyl-1D-myo-inositol 4,5-bisphosphate (1-18:0, 2-18:1) transport, cell envelope-ER membrane (reversible), no gene assigned.
- 1-phosphatidyl-1D-myo-inositol 4,5-bisphosphate (1-18:0, 2-18:1) [cytoplasm] -> 1-phosphatidyl-1D-myo-inositol 4,5-bisphosphate (1-18:0, 2-18:1) [nucleus]. 1-phosphatidyl-1D-myo-inositol 4,5-bisphosphate (1-18:0, 2-18:1) transport, nucleus-cytoplasm (reversible), no gene assigned.
- 1-phosphatidyl-1D-myo-inositol 4,5-bisphosphate (1-18:0, 2-18:1) [nucleus] -> 1-phosphatidyl-1D-myo-inositol 4,5-bisphosphate (1-18:0, 2-18:1) [cytoplasm]. 1-phosphatidyl-1D-myo-inositol 4,5-bisphosphate (1-18:0, 2-18:1) transport, nucleus-cytoplasm, no gene assigned.
- 1-phosphatidyl-1D-myo-inositol 4,5-bisphosphate (1-18:1, 2-18:1) [cell envelope] -> 1-phosphatidyl-1D-myo-inositol 4,5-bisphosphate (1-18:1, 2-18:1) [cytoplasm]. 1-phosphatidyl-1D-myo-inositol 4,5-bisphosphate (1-18:1, 2-18:1) transport, cell envelope-cytoplasm, no gene assigned.
- 1-phosphatidyl-1D-myo-inositol 4,5-bisphosphate (1-18:1, 2-18:1) [cytoplasm] -> 1-phosphatidyl-1D-myo-inositol 4,5-bisphosphate (1-18:1, 2-18:1) [cell envelope]. 1-phosphatidyl-1D-myo-inositol 4,5-bisphosphate (1-18:1, 2-18:1) transport, cell envelope-cytoplasm (reversible), no gene assigned.
- 1-phosphatidyl-1D-myo-inositol 4,5-bisphosphate (1-18:1, 2-18:1) [cell envelope] -> 1-phosphatidyl-1D-myo-inositol 4,5-bisphosphate (1-18:1, 2-18:1) [endoplasmic reticulum membrane]. 1-phosphatidyl-1D-myo-inositol 4,5-bisphosphate (1-18:1, 2-18:1) transport, cell envelope-ER membrane, no gene assigned.
- 1-phosphatidyl-1D-myo-inositol 4,5-bisphosphate (1-18:1, 2-18:1) [endoplasmic reticulum membrane] -> 1-phosphatidyl-1D-myo-inositol 4,5-bisphosphate (1-18:1, 2-18:1) [cell envelope]. 1-phosphatidyl-1D-myo-inositol 4,5-bisphosphate (1-18:1, 2-18:1) transport, cell envelope-ER membrane (reversible), no gene assigned.
- 1-phosphatidyl-1D-myo-inositol 4,5-bisphosphate (1-18:1, 2-18:1) [cytoplasm] -> 1-phosphatidyl-1D-myo-inositol 4,5-bisphosphate (1-18:1, 2-18:1) [nucleus]. 1-phosphatidyl-1D-myo-inositol 4,5-bisphosphate (1-18:1, 2-18:1) transport, nucleus-cytoplasm (reversible), no gene assigned.
- 1-phosphatidyl-1D-myo-inositol 4,5-bisphosphate (1-18:1, 2-18:1) [nucleus] -> 1-phosphatidyl-1D-myo-inositol 4,5-bisphosphate (1-18:1, 2-18:1) [cytoplasm]. 1-phosphatidyl-1D-myo-inositol 4,5-bisphosphate (1-18:1, 2-18:1) transport, nucleus-cytoplasm, no gene assigned.
- 1-phosphatidyl-1D-myo-inositol 4-phosphate (1-16:0, 2-16:1) [cell envelope] -> 1-phosphatidyl-1D-myo-inositol 4-phosphate (1-16:0, 2-16:1) [cytoplasm]. 1-phosphatidyl-1D-myo-inositol 4-phosphate (1-16:0, 2-16:1) transport, cell envelope-cytoplasm, no gene assigned.
- 1-phosphatidyl-1D-myo-inositol 4-phosphate (1-16:0, 2-16:1) [cytoplasm] -> 1-phosphatidyl-1D-myo-inositol 4-phosphate (1-16:0, 2-16:1) [cell envelope]. 1-phosphatidyl-1D-myo-inositol 4-phosphate (1-16:0, 2-16:1) transport, cell envelope-cytoplasm (reversible), no gene assigned.
- 1-phosphatidyl-1D-myo-inositol 4-phosphate (1-16:0, 2-16:1) [cell envelope] -> 1-phosphatidyl-1D-myo-inositol 4-phosphate (1-16:0, 2-16:1) [endoplasmic reticulum membrane]. 1-phosphatidyl-1D-myo-inositol 4-phosphate (1-16:0, 2-16:1) transport, cell envelope-ER membrane, no gene assigned.
- 1-phosphatidyl-1D-myo-inositol 4-phosphate (1-16:0, 2-16:1) [endoplasmic reticulum membrane] -> 1-phosphatidyl-1D-myo-inositol 4-phosphate (1-16:0, 2-16:1) [cell envelope]. 1-phosphatidyl-1D-myo-inositol 4-phosphate (1-16:0, 2-16:1) transport, cell envelope-ER membrane (reversible), no gene assigned.
- 1-phosphatidyl-1D-myo-inositol 4-phosphate (1-16:1, 2-16:1) [cell envelope] -> 1-phosphatidyl-1D-myo-inositol 4-phosphate (1-16:1, 2-16:1) [cytoplasm]. 1-phosphatidyl-1D-myo-inositol 4-phosphate (1-16:1, 2-16:1) transport, cell envelope-cytoplasm, no gene assigned.
- 1-phosphatidyl-1D-myo-inositol 4-phosphate (1-16:1, 2-16:1) [cytoplasm] -> 1-phosphatidyl-1D-myo-inositol 4-phosphate (1-16:1, 2-16:1) [cell envelope]. 1-phosphatidyl-1D-myo-inositol 4-phosphate (1-16:1, 2-16:1) transport, cell envelope-cytoplasm (reversible), no gene assigned.
- 1-phosphatidyl-1D-myo-inositol 4-phosphate (1-16:1, 2-16:1) [cell envelope] -> 1-phosphatidyl-1D-myo-inositol 4-phosphate (1-16:1, 2-16:1) [endoplasmic reticulum membrane]. 1-phosphatidyl-1D-myo-inositol 4-phosphate (1-16:1, 2-16:1) transport, cell envelope-ER membrane, no gene assigned.
- 1-phosphatidyl-1D-myo-inositol 4-phosphate (1-16:1, 2-16:1) [endoplasmic reticulum membrane] -> 1-phosphatidyl-1D-myo-inositol 4-phosphate (1-16:1, 2-16:1) [cell envelope]. 1-phosphatidyl-1D-myo-inositol 4-phosphate (1-16:1, 2-16:1) transport, cell envelope-ER membrane (reversible), no gene assigned.